A KEGG organism pathway
Organism: Eriocheir sinensis (Chinese mitten crab) (Eukaryotes > Animals > other Arthropods > Crustaceans)
The steps and any description are KEGG's general ones. This genome's genes are matched to them by orthology.

## Reaction sequence 1
1) Pantothenate => D-4'-Phosphopantothenate. ATP + Pantothenate <=> ADP + D-4'-Phosphopantothenate (R03018, EC 2.7.1.33). Catalysed by type II pantothenate kinase: 126992046, 126994538.
2) D-4'-Phosphopantothenate => (R)-4'-Phosphopantothenoyl-L-cysteine. ATP + D-4'-Phosphopantothenate + L-Cysteine <=> AMP + Diphosphate + (R)-4'-Phosphopantothenoyl-L-cysteine (R04230, EC 6.3.2.51). Catalysed by phosphopantothenate---cysteine ligase (ATP): Ppcs (127009714).
3) (R)-4'-Phosphopantothenoyl-L-cysteine => Pantetheine 4'-phosphate. (R)-4'-Phosphopantothenoyl-L-cysteine <=> Pantetheine 4'-phosphate + CO2 (R03269, EC 4.1.1.36). Catalysed by phosphopantothenoylcysteine decarboxylase: Ppcdc (127009735).
4) Pantetheine 4'-phosphate <=> Dephospho-CoA. ATP + Pantetheine 4'-phosphate <=> Diphosphate + Dephospho-CoA (R03035, EC 2.7.7.3). Catalysed by phosphopantetheine adenylyltransferase / dephospho-CoA kinase: Ppat-Dpck (127002133).
5) Dephospho-CoA => CoA. ATP + Dephospho-CoA <=> ADP + CoA (R00130, EC 2.7.1.24). Catalysed by phosphopantetheine adenylyltransferase / dephospho-CoA kinase: Ppat-Dpck.

## Reaction sequence 2
1) Uracil <=> 5,6-Dihydrouracil. 5,6-Dihydrouracil + NADP+ <=> Uracil + NADPH + H+ (R00978, EC 1.3.1.2). Catalysed by dihydropyrimidine dehydrogenase (NADP+): su(r) (126999368).
2) 5,6-Dihydrouracil => 3-Ureidopropionate. 5,6-Dihydrouracil + H2O <=> 3-Ureidopropionate (R02269, EC 3.5.2.2). Catalysed by dihydropyrimidinase: CRMP (127007057).
3) 3-Ureidopropionate => beta-Alanine. 3-Ureidopropionate + H2O <=> beta-Alanine + CO2 + Ammonia (R00905, EC 3.5.1.6). Catalysed by beta-ureidopropionase: 127007651.
4) New starting compound: Thymine => (R)-5,6-Dihydrothymine. (R)-5,6-Dihydrothymine + NADP+ <=> Thymine + NADPH + H+ (R01415, EC 1.3.1.2). Catalysed by dihydropyrimidine dehydrogenase (NADP+): su(r).
5) (R)-5,6-Dihydrothymine => (R)-3-Ureidoisobutyrate. (R)-5,6-Dihydrothymine + H2O <=> (R)-3-Ureidoisobutyrate (R03055, EC 3.5.2.2). Catalysed by dihydropyrimidinase: CRMP.
6) (R)-3-Ureidoisobutyrate => (R)-3-Amino-2-methylpropanoate. (R)-3-Ureidoisobutyrate + H2O <=> (R)-3-Amino-2-methylpropanoate + CO2 + Ammonia (R04666, EC 3.5.1.6). Catalysed by beta-ureidopropionase: 127007651.

## Further reactions
* L-Valine <=> 3-Methyl-2-oxobutanoic acid. L-Valine + 2-Oxoglutarate <=> 3-Methyl-2-oxobutanoic acid + L-Glutamate (R01214, EC 2.6.1.42). Catalysed by branched-chain amino acid aminotransferase: Bcat (127006354).
* L-Aspartate => beta-Alanine. L-Aspartate <=> beta-Alanine + CO2 (R00489, EC 4.1.1.11). Catalysed by sulfinoalanine decarboxylase / aspartate 1-decarboxylase: 126987931, 126988019, black (127004523).
* 3-Aminopropanal => beta-Alanine. 3-Aminopropanal + NAD+ + H2O <=> beta-Alanine + NADH + H+ (R00904, EC 1.2.1.3). Catalysed by aldehyde dehydrogenase (NAD+): 126987128, 126998479, Aldh (127005612).
* Pantetheine 4'-phosphate <=> Dephospho-CoA. Dephospho-CoA + H2O <=> Pantetheine 4'-phosphate + AMP (R03036, EC 3.6.1.9). Catalysed by ectonucleotide pyrophosphatase/phosphodiesterase family member 1/3: 126983621, 126995726, 126999664, 127005002, 127008394.
* Pantetheine => Pantetheine 4'-phosphate. ATP + Pantetheine <=> ADP + Pantetheine 4'-phosphate (R02971, EC 2.7.1.33). Catalysed by type II pantothenate kinase: 126992046, 126994538.
* Pantetheine => Pantothenate. Pantetheine + H2O <=> Pantothenate + Cysteamine (R02973, EC 3.5.1.92). Catalysed by pantetheine hydrolase: 127006955.
* N-((R)-Pantothenoyl)-L-cysteine => (R)-4'-Phosphopantothenoyl-L-cysteine. ATP + N-((R)-Pantothenoyl)-L-cysteine <=> ADP + (R)-4'-Phosphopantothenoyl-L-cysteine (R04391, EC 2.7.1.33). Catalysed by type II pantothenate kinase: 126992046, 126994538.

Name of this pathway: Pantothenate and CoA biosynthesis - Eriocheir sinensis (Chinese mitten crab)
KEGG pathway esn00770
Class: Metabolism > Metabolism of cofactors and vitamins

## Modules complete in this genome
* Pyrimidine degradation, uracil => beta-alanine, thymine => 3-aminoisobutanoate (M00046)
* Coenzyme A biosynthesis, pantothenate => CoA (M00120)
